Organism: Candidatus Competibacter denitrificans Run_A_D11. Proteins placed by automatic annotation (unreviewed entries).

Member: enoyl-[acyl-carrier-protein] reductase (NADH) (EC 1.3.1.9). Genes: fabI (BN873_770006, W6ME45)
  a 2,3-saturated acyl-[ACP] + NAD(+) = a (2E)-enoyl-[ACP] + NADH + H(+) [RHEA:10240]
Member: beta-ketoacyl-[acyl-carrier-protein] synthase III (EC 2.3.1.180). Genes: fabH (BN873_890096, W6MCN7)
  malonyl-[ACP] + acetyl-CoA + H(+) = 3-oxobutanoyl-[ACP] + CO2 + CoA [RHEA:12080]
Member: 3-hydroxyacyl-[acyl-carrier-protein] dehydratase (EC 4.2.1.59); trans-2-decenoyl-[acyl-carrier-protein] isomerase (EC 5.3.3.14). Genes: fabA (BN873_160037, W6M4P8)
  a (3R)-hydroxyacyl-[ACP] = a (2E)-enoyl-[ACP] + H2O [RHEA:13097]
  (3R)-hydroxydecanoyl-[ACP] = (2E)-decenoyl-[ACP] + H2O [RHEA:41860]
  (2E)-decenoyl-[ACP] = (3Z)-decenoyl-[ACP] [RHEA:23568]
Member: 3-oxoacyl-[acyl-carrier-protein] reductase (EC 1.1.1.100). Genes: fabG (BN873_890095, W6MBB5)
  a (3R)-hydroxyacyl-[ACP] + NADP(+) = a 3-oxoacyl-[ACP] + NADPH + H(+) [RHEA:17397]
Member: beta-ketoacyl-[acyl-carrier-protein] synthase I (EC 2.3.1.41). Genes: fabB (BN873_160038, W6M7C7)
  a fatty acyl-[ACP] + malonyl-[ACP] + H(+) = a 3-oxoacyl-[ACP] + holo-[ACP] + CO2 [RHEA:22836]
  (3Z)-decenoyl-[ACP] + malonyl-[ACP] + H(+) = 3-oxo-(5Z)-dodecenoyl-[ACP] + holo-[ACP] + CO2 [RHEA:54940]
Member: beta-ketoacyl-[acyl-carrier-protein] synthase I (EC 2.3.1.41); beta-ketoacyl-[acyl-carrier-protein] synthase II (EC 2.3.1.179). Genes: fabF (BN873_890093, W6M9D4)
  a fatty acyl-[ACP] + malonyl-[ACP] + H(+) = a 3-oxoacyl-[ACP] + holo-[ACP] + CO2 [RHEA:22836]
  (9Z)-hexadecenoyl-[ACP] + malonyl-[ACP] + H(+) = 3-oxo-(11Z)-octadecenoyl-[ACP] + holo-[ACP] + CO2 [RHEA:55040]
Other members. Genes: accB (BN873_270021, W6M906), acpP (BN873_890094, W6ME88)

Pathway: fatty acid biosynthesis (lipid metabolism) in Candidatus Competibacter denitrificans Run_A_D11.
